L-tryptophan biosynthesis in Campylobacter geochelonis

Class: Amino-acid biosynthesis. Proteins placed by automatic annotation (unreviewed entries).

Sub-pathway: L-tryptophan from chorismate
Step 2 of 5: anthranilate phosphoribosyltransferase (EC 2.4.2.18). Genes: trpD (ERS672216_00063, A0A128ECU1)
  N-(5-phospho-beta-D-ribosyl)anthranilate + diphosphate = 5-phospho-alpha-D-ribose 1-diphosphate + anthranilate [RHEA:11768]
Step 3 of 5: phosphoribosylanthranilate isomerase (EC 5.3.1.24). Genes: trpF (ERS672216_00064, A0A128E9Z8)
  N-(5-phospho-beta-D-ribosyl)anthranilate = 1-(2-carboxyphenylamino)-1-deoxy-D-ribulose 5-phosphate [RHEA:21540]
Step 4 of 5: indole-3-glycerol-phosphate synthase (EC 4.1.1.48). Genes: trpC (ERS672216_01373, A0A128EHT9)
  1-(2-carboxyphenylamino)-1-deoxy-D-ribulose 5-phosphate + H(+) = (1S,2R)-1-C-(indol-3-yl)glycerol 3-phosphate + CO2 + H2O [RHEA:23476]
Step 5 of 5: tryptophan synthase (EC 4.2.1.20). Genes: trpA (ERS672216_00068, A0A128EA73), trpB (ERS672216_00067, A0A128ECH2)
  (1S,2R)-1-C-(indol-3-yl)glycerol 3-phosphate + L-serine = D-glyceraldehyde 3-phosphate + L-tryptophan + H2O [RHEA:10532]
